# RNA processing > organelle machinery > plastidial mRNA stabilisation > ribonucleoprotein (CP33b)

Organism: Davidia involucrata
Source: MapMan bin assignment (PLAZA 5.0)

Genes assigned to this bin (1):
- Dinv28967

Identifier: 16.11.2.4
Parent bin: RNA processing > organelle machinery > plastidial mRNA stabilisation
